Organism: Zea mays
Source: MapMan bin assignment (MapMan store resource 537)

Genes assigned to this bin (14):
LOC100193329, LOC100273363, LOC100273793, LOC100274169, LOC100283103, LOC100284380, LOC100285359, LOC103626448, LOC103627483, LOC103629496, LOC103630134, LOC103646136, LOC114108589, Zm00001d051610

MapMan bin: RNA biosynthesis > transcriptional regulation > C2C2 transcription factor superfamily > transcription factor (BBX-DBB)
Identifier: 15.5.1.1
Parent bin: RNA biosynthesis > transcriptional regulation > C2C2 transcription factor superfamily
